Organism: Saccharum spontaneum
Source: MapMan bin assignment (PLAZA 5.0)

Genes assigned to this bin (8):
Sspon.03G0017910-3C, Sspon.02G0031930-2B, Sspon.03G0017910-4D, Sspon.03G0017910-1A, Sspon.02G0031930-1A, Sspon.03G0017910-2B, Sspon.02G0031930-3C, Sspon.03G0017910-1P

MapMan bin: Amino acid metabolism > biosynthesis > serine family > cysteine > O-acetylserine sulfydrylase (OASS)
Identifier: 4.1.4.2.2
Parent bin: Amino acid metabolism > biosynthesis > serine family > cysteine
